MapMan bin: RNA biosynthesis > organelle machinery > RNA polymerase activities > plastid-encoded RNA polymerase (PEP) complex > essential co-factor components > component PAP8/TAC6
Species: Medicago truncatula
Database: MapMan bin assignment (PLAZA 5.0)
Identifier: 15.6.1.2.2.8
Parent bin: RNA biosynthesis > organelle machinery > RNA polymerase activities > plastid-encoded RNA polymerase (PEP) complex > essential co-factor components

Genes assigned to this bin (1):
- Medtr3g088605
